Pathway: D-Amino acid metabolism - Caproicibacterium amylolyticum
KEGG pathway caml00470
Organism: Caproicibacterium amylolyticum (Prokaryotes > Bacteria > Clostridia > Caproicibacterium)
Genes are placed on KEGG's reference pathway by orthology. The organism may not use every step.
Class: Metabolism > Metabolism of other amino acids

[Reactions]
* D-Ornithine <=> 5-Amino-2-oxopentanoic acid. D-Ornithine + 2-Oxo acid <=> 5-Amino-2-oxopentanoic acid + D-Amino acid (R02459, EC 2.6.1.21). Catalysed by D-alanine transaminase: H6X83_02380.
* D-Arginine <=> 5-Guanidino-2-oxopentanoate. D-Arginine + 2-Oxo acid <=> 5-Guanidino-2-oxopentanoate + D-Amino acid (R02924, EC 2.6.1.21). Catalysed by D-alanine transaminase: H6X83_02380.
* L-Alanine <=> D-Alanine (R00401, EC 5.1.1.1). Catalysed by alanine racemase: alr (H6X83_05285).
* D-Alanine <=> Pyruvate. D-Alanine + 2-Oxoglutarate <=> Pyruvate + D-Glutamate (R01148, EC 2.6.1.21). Catalysed by D-alanine transaminase: H6X83_02380.
* D-Alanine <=> Pyruvate. D-Amino acid + Pyruvate <=> 2-Oxo acid + D-Alanine (R01344, EC 2.6.1.21). Catalysed by D-alanine transaminase: H6X83_02380.
* D-Glutamate => UDP-N-acetylmuramoyl-L-alanyl-D-glutamate. ATP + UDP-N-acetylmuramoyl-L-alanine + D-Glutamate <=> ADP + Orthophosphate + UDP-N-acetylmuramoyl-L-alanyl-D-glutamate (R02783, EC 6.3.2.9). Catalysed by UDP-N-acetylmuramoylalanine--D-glutamate ligase: H6X83_13590.
* N-Acetyl-D-glutamate <=> N-Acetyl-L-glutamate (R13097, EC 5.1.1.25). Catalysed by L-Ala-D/L-Glu epimerase / N-acetyl-D-glutamate racemase: H6X83_12905.
* L-Glutamate <=> D-Glutamate (R00260, EC 5.1.1.3). Catalysed by glutamate racemase: H6X83_01000.
* D-Phenylalanine <=> Phenylpyruvate. D-Phenylalanine + 2-Oxoglutarate <=> Phenylpyruvate + D-Glutamate (R01582, EC 2.6.1.21). Catalysed by D-alanine transaminase: H6X83_02380.
* LL-2,6-Diaminoheptanedioate <=> meso-2,6-Diaminoheptanedioate (R02735, EC 5.1.1.7). Catalysed by diaminopimelate epimerase: H6X83_08820.
* meso-2,6-Diaminoheptanedioate => L-Lysine. meso-2,6-Diaminoheptanedioate <=> L-Lysine + CO2 (R00451, EC 4.1.1.20). Catalysed by diaminopimelate decarboxylase: lysA (H6X83_06610).
* D-Lysine => 6-Amino-2-oxohexanoate. D-Lysine + 2-Oxo acid <=> 6-Amino-2-oxohexanoate + D-Amino acid (R02851, EC 2.6.1.21). Catalysed by D-alanine transaminase: H6X83_02380.
